Fatty acid beta-oxidation in Halogeometricum borinquense DSM 11551

Class: Lipid metabolism. Proteins placed by automatic annotation (unreviewed entries).

Other members. Genes: Hbor_12940 (E4NRU1), Hbor_35470 (E4NV78)
